Xylose degradation

Organism: Chenopodium quinoa
Source: Plant Reactome R-CQI-1119451

Inferred computationally, by protein orthology, from the curated rice pathway; names of forms and residue numbers follow that pathway's proteins.

Part of: Carbohydrate metabolism

Steps in order:

Reaction 1: Xylose isomerase
Equation: D-xylose → D-xylulose
Takes place in: cytosol
Catalysed by: LOC110721086, xylose isomerase activity (EC 5.3.1.5)
Where:
  D-xylose = aldehydo-D-xylose
Leads to: step 2

Reaction 2: Xylulokinase
Equation: ATP + D-xylulose → ADP + D-xylulose 5-phosphate + H+
Takes place in: cytosol
Catalysed by: xylulokinase, D-xylulokinase activity (EC 2.7.1.17)
Where:
  xylulokinase = any of Homologues of FGGY family of carbohydrate kinases (LOC_OS07G44660), Homologues of phosphotransferase (LOC_Os12g43664)
  Homologues of FGGY family of carbohydrate kinases (LOC_OS07G44660) = any of LOC110688748, AUR62034953, LOC110719957, AUR62035762
  Homologues of phosphotransferase (LOC_Os12g43664) = any of LOC110688748, AUR62034953, LOC110719957, AUR62035762

Participating genes (5): AUR62034953, AUR62035762, LOC110688748, LOC110719957, LOC110721086